Gluconeogenesis in Candidatus Vesicomyosocius okutanii HA

Genome GCF_000010405.1 (Gammaproteobacteria); 1 of 6 orthologous groups present.

- SuhB, Archaeal fructose-1,6-bisphosphatase (COG0483; EC 3.1.3.11): COSY_RS02245 (WP_011929841.1, 267 aa)
Not found in this genome: PpsA (COG0574), PckA (COG1866), PckG (COG1274), Fbp (COG0158), FbpC (COG3855)
